Organism: Sphaerisporangium krabiense. Proteins placed by automatic annotation (unreviewed entries).

Sub-pathway: D-alanine from L-alanine
Step 1 of 1: alanine racemase (EC 5.1.1.1). Genes: BJ981_000587 (A0A7W8YZV5)
  L-alanine = D-alanine [RHEA:20249]

Pathway: D-alanine biosynthesis (amino-acid biosynthesis) in Sphaerisporangium krabiense.
